Pathway: Peptidoglycan biosynthesis - Thermodesulfovibrio yellowstonii
KEGG pathway tye00550
Organism: Thermodesulfovibrio yellowstonii (Prokaryotes > Bacteria > Nitrospirota > Thermodesulfovibrio)
The steps and any description are KEGG's general ones. This genome's genes are matched to them by orthology.
Class: Metabolism > Glycan biosynthesis and metabolism

Peptidoglycan is a macromolecule made of long aminosugar strands cross-linked by short peptides. It forms the cell wall in bacteria surrounding the cytoplasmic membrane. The glycan strands are typically comprised of repeating N-acetylglucosamine (GlcNAc) and N-acetylmuramic acid (MurNAc) disaccharides. Each MurNAc is linked to a peptide of three to five amino acid residues. Disaccharide subunits are first assembled on the cytoplasmic side of the bacterial membrane on a polyisoprenoid anchor (lipid I and II). Polymerization of disaccharide subunits by transglycosylases and cross-linking of glycan strands by transpeptidases occur on the other side of the membrane. Bacterial cell wall biosynthesis inhibitors form a major class of antibiotics.

Reactions
  UDP-N-acetyl-alpha-D-glucosamine => UDP-N-acetyl-3-(1-carboxyvinyl)-D-glucosamine. Phosphoenolpyruvate + UDP-N-acetyl-alpha-D-glucosamine <=> UDP-N-acetyl-3-(1-carboxyvinyl)-D-glucosamine + Orthophosphate (R00660, EC 2.5.1.7). Catalysed by UDP-N-acetylglucosamine 1-carboxyvinyltransferase: murA (THEYE_A1008).
  UDP-N-acetyl-3-(1-carboxyvinyl)-D-glucosamine => UDP-N-acetylmuramate. UDP-N-acetylmuramate + NAD+ <=> UDP-N-acetyl-3-(1-carboxyvinyl)-D-glucosamine + NADH + H+ (R03191, EC 1.3.1.98). Catalysed by UDP-N-acetylmuramate dehydrogenase: murB (THEYE_A1320).
  UDP-N-acetylmuramate => UDP-N-acetylmuramoyl-L-alanine. ATP + UDP-N-acetylmuramate + L-Alanine <=> ADP + Orthophosphate + UDP-N-acetylmuramoyl-L-alanine (R03193, EC 6.3.2.8). Catalysed by UDP-N-acetylmuramate--alanine ligase: murC (THEYE_A1321).
  UDP-N-acetylmuramoyl-L-alanine => UDP-N-acetylmuramoyl-L-alanyl-D-glutamate. ATP + UDP-N-acetylmuramoyl-L-alanine + D-Glutamate <=> ADP + Orthophosphate + UDP-N-acetylmuramoyl-L-alanyl-D-glutamate (R02783, EC 6.3.2.9). Catalysed by UDP-N-acetylmuramoylalanine--D-glutamate ligase: murD (THEYE_A1324).
  UDP-N-acetylmuramoyl-L-alanyl-gamma-D-glutamyl-L-lysine + D-Alanyl-D-alanine => UDPMurNAc(oyl-L-Ala-D-gamma-Glu-L-Lys-D-Ala-D-Ala). ATP + UDP-N-acetylmuramoyl-L-alanyl-gamma-D-glutamyl-L-lysine + D-Alanyl-D-alanine <=> ADP + Orthophosphate + UDPMurNAc(oyl-L-Ala-D-gamma-Glu-L-Lys-D-Ala-D-Ala) (R04573, EC 6.3.2.10). Catalysed by UDP-N-acetylmuramoyl-tripeptide--D-alanyl-D-alanine ligase: murF (THEYE_A1327).
  UDPMurNAc(oyl-L-Ala-D-gamma-Glu-L-Lys-D-Ala-D-Ala) + di-trans,poly-cis-Undecaprenyl phosphate => MurAc(oyl-L-Ala-D-gamma-Glu-L-Lys-D-Ala-D-Ala)-diphospho-undecaprenol. UDPMurNAc(oyl-L-Ala-D-gamma-Glu-L-Lys-D-Ala-D-Ala) + di-trans,poly-cis-Undecaprenyl phosphate <=> UMP + MurAc(oyl-L-Ala-D-gamma-Glu-L-Lys-D-Ala-D-Ala)-diphospho-undecaprenol (R05629, EC 2.7.8.13). Catalysed by phospho-N-acetylmuramoyl-pentapeptide-transferase: mraY (THEYE_A1326).
  MurAc(oyl-L-Ala-D-gamma-Glu-L-Lys-D-Ala-D-Ala)-diphospho-undecaprenol => Undecaprenyl-diphospho-N-acetylmuramoyl-(N-acetylglucosamine)-L-alanyl-gamma-D-glutamyl-L-lysyl-D-alanyl-D-alanine. MurAc(oyl-L-Ala-D-gamma-Glu-L-Lys-D-Ala-D-Ala)-diphospho-undecaprenol + UDP-N-acetyl-alpha-D-glucosamine <=> Undecaprenyl-diphospho-N-acetylmuramoyl-(N-acetylglucosamine)-L-alanyl-gamma-D-glutamyl-L-lysyl-D-alanyl-D-alanine + UDP (R05662, EC 2.4.1.227). Catalysed by UDP-N-acetylglucosamine--N-acetylmuramyl-(pentapeptide) pyrophosphoryl-undecaprenol N-acetylglucosamine transferase: murG (THEYE_A1322).
  UDP-N-acetylmuramoyl-L-alanyl-D-glutamate => UDP-N-acetylmuramoyl-L-alanyl-gamma-D-glutamyl-meso-2,6-diaminopimelate. ATP + UDP-N-acetylmuramoyl-L-alanyl-D-glutamate + meso-2,6-Diaminoheptanedioate <=> ADP + Orthophosphate + UDP-N-acetylmuramoyl-L-alanyl-gamma-D-glutamyl-meso-2,6-diaminopimelate (R02788, EC 6.3.2.13). Catalysed by UDP-N-acetylmuramoyl-L-alanyl-D-glutamate--2,6-diaminopimelate ligase: THEYE_A1328.
  UDP-N-acetylmuramoyl-L-alanyl-gamma-D-glutamyl-meso-2,6-diaminopimelate + D-Alanyl-D-alanine => UDP-N-acetylmuramoyl-L-alanyl-D-glutamyl-6-carboxy-L-lysyl-D-alanyl-D-alanine. ATP + UDP-N-acetylmuramoyl-L-alanyl-gamma-D-glutamyl-meso-2,6-diaminopimelate + D-Alanyl-D-alanine <=> ADP + Orthophosphate + UDP-N-acetylmuramoyl-L-alanyl-D-glutamyl-6-carboxy-L-lysyl-D-alanyl-D-alanine (R04617, EC 6.3.2.10). Catalysed by UDP-N-acetylmuramoyl-tripeptide--D-alanyl-D-alanine ligase: murF.
  UDP-N-acetylmuramoyl-L-alanyl-D-glutamyl-6-carboxy-L-lysyl-D-alanyl-D-alanine + di-trans,poly-cis-Undecaprenyl phosphate => Undecaprenyl-diphospho-N-acetylmuramoyl-L-alanyl-D-glutamyl-meso-2,6-diaminopimeloyl-D-alanyl-D-alanine. UDP-N-acetylmuramoyl-L-alanyl-D-glutamyl-6-carboxy-L-lysyl-D-alanyl-D-alanine + di-trans,poly-cis-Undecaprenyl phosphate <=> UMP + Undecaprenyl-diphospho-N-acetylmuramoyl-L-alanyl-D-glutamyl-meso-2,6-diaminopimeloyl-D-alanyl-D-alanine (R05630, EC 2.7.8.13). Catalysed by phospho-N-acetylmuramoyl-pentapeptide-transferase: mraY.
  Undecaprenyl-diphospho-N-acetylmuramoyl-L-alanyl-D-glutamyl-meso-2,6-diaminopimeloyl-D-alanyl-D-alanine => Undecaprenyl-diphospho-N-acetylmuramoyl-(N-acetylglucosamine)-L-alanyl-D-glutamyl-meso-2,6-diaminopimeloyl-D-alanyl-D-alanine. Undecaprenyl-diphospho-N-acetylmuramoyl-L-alanyl-D-glutamyl-meso-2,6-diaminopimeloyl-D-alanyl-D-alanine + UDP-N-acetyl-alpha-D-glucosamine <=> Undecaprenyl-diphospho-N-acetylmuramoyl-(N-acetylglucosamine)-L-alanyl-D-glutamyl-meso-2,6-diaminopimeloyl-D-alanyl-D-alanine + UDP (R05032, EC 2.4.1.227). Catalysed by UDP-N-acetylglucosamine--N-acetylmuramyl-(pentapeptide) pyrophosphoryl-undecaprenol N-acetylglucosamine transferase: murG.
  UDP-N-acetyl-3-(1-carboxyvinyl)-D-glucosamine => UDP-N-acetylmuramate. UDP-N-acetylmuramate + NADP+ <=> UDP-N-acetyl-3-(1-carboxyvinyl)-D-glucosamine + NADPH + H+ (R03192, EC 1.3.1.98). Catalysed by UDP-N-acetylmuramate dehydrogenase: murB.
  D-Alanine <=> D-Alanyl-D-alanine. ATP + 2 D-Alanine <=> ADP + Orthophosphate + D-Alanyl-D-alanine (R01150, EC 6.3.2.4). Catalysed by D-alanine-D-alanine ligase: THEYE_A1319.
  trans,trans-Farnesyl diphosphate => di-trans,poly-cis-Undecaprenyl diphosphate. trans,trans-Farnesyl diphosphate + 8 Isopentenyl diphosphate <=> di-trans,poly-cis-Undecaprenyl diphosphate + 8 Diphosphate (R06447, EC 2.5.1.31). Catalysed by undecaprenyl diphosphate synthase: uppS (THEYE_A0228).
  di-trans,poly-cis-Undecaprenyl diphosphate => di-trans,poly-cis-Undecaprenyl phosphate. di-trans,poly-cis-Undecaprenyl diphosphate + H2O <=> di-trans,poly-cis-Undecaprenyl phosphate + Orthophosphate (R05627, EC 3.6.1.27). Catalysed by undecaprenyl-diphosphatase: THEYE_A1979.

Other genes on the map
  mtgA (THEYE_A0140): monofunctional biosynthetic peptidoglycan transglycosylase [K03814; EC 2.4.99.28]
  THEYE_A1600: penicillin-binding protein 1 [K05366; EC 2.4.99.28, 3.4.16.4]
  THEYE_A1652: penicillin-binding protein 1 [K05366; EC 2.4.99.28, 3.4.16.4]
  THEYE_A1989: penicillin-binding protein 1 [K05366; EC 2.4.99.28, 3.4.16.4]
  THEYE_A1845: penicillin-binding protein 2 [K05515; EC 3.4.16.4]
  THEYE_A1329: stage V sporulation protein D [K03587; EC 3.4.16.4]
  THEYE_A1325: D-alanyl-D-alanine carboxypeptidase [K07258; EC 3.4.16.4]
